One subsystem of EMBL GEMs Bryobacter aggregatus MPL3, a genome-scale metabolic model of Bryobacter aggregatus MPL3: 50 reactions and 24 genes.
The model file names no subsystems; reactions are grouped by the subsystem or pathway that their identifiers have in BiGG, VMH, KEGG or MetaCyc, so a group may be only a fragment of its pathway.

reaction | equation | compartment | EC | gene rule | PMID
3-deoxy -D-manno-octulosonic -acid 8-phosphate synthase | D-Arabinose 5-phosphate + H2O + Phosphoenolpyruvate → 3-Deoxy-D-manno-octulosonate 8-phosphate + Phosphate | cytosol | 2.5.1.55 | WP_031495275.1 | -
3-deoxy-manno-octulosonate-8-phosphatase | H2O + 3-Deoxy-D-manno-octulosonate 8-phosphate → 3-Deoxy-D-manno-2-octulosonate + Phosphate | cytosol | 3.1.3.45 | WP_035957701.1 | -
3-deoxy-manno-octulosonate cytidylyltransferase | CTP + 3-Deoxy-D-manno-2-octulosonate → CMP-3-deoxy-D-manno-octulosonate + Diphosphate | cytosol | 2.7.7.38 | WP_031495272.1 | -
3-deoxy-D-manno-octulosonic acid transferase | CMP-3-deoxy-D-manno-octulosonate + 2,3,2'3'-Tetrakis(beta-hydroxymyristoyl)-D-glucosaminyl-1,6-beta-D-glucosamine 1,4'-bisphosphate → CMP + H+ + KDO-lipid IV(A) | cytosol | 2.4.99.12 | WP_051670103.1 | -
3-deoxy-D-manno-octulosonic acid transferase | CMP-3-deoxy-D-manno-octulosonate + KDO-lipid IV(A) → CMP + H+ + KDO(2)-lipid IV(A) | cytosol | 2.4.99.13 | WP_051670103.1 | -
Endotoxin Synthesis (lauroyl transferase) | Dodecanoyl-ACP (n-C12:0ACP) + KDO(2)-lipid IV(A) → Acyl carrier protein + KDO(2)-lipid IV(A) with laurate | cytosol | 2.3.1.241 | WP_051670410.1 | -
UDP-N-acetylglucosamine acyltransferase | (R)-3-Hydroxytetradecanoyl-[acyl-carrier protein] + UDP-N-acetyl-D-glucosamine ⇌ Acyl carrier protein + UDP-3-O-(3-hydroxytetradecanoyl)-N-acetylglucosamine | cytosol | 2.3.1.129 | WP_031498472.1 | -
UDP-2-N-acetylglucose-2,3-diamine acyltransferase | (R)-3-Hydroxytetradecanoyl-[acyl-carrier protein] + UDP-2-N-acetylglucose-2,3-diamine ⇌ Acyl carrier protein + H+ + UDP-3-N-(3-hydroxytetradecanoyl)-2-N-acetylglucosediamine | cytosol | - | WP_031498472.1 | -
UDP-3-N-2-N-acetylglucosediamine deacetylase | H2O + UDP-3-N-(3-hydroxytetradecanoyl)-2-N-acetylglucosediamine → Acetate + UDP-3-N-(3-hydroxytetradecanoyl)-glucose-2,3-diamine | cytosol | - | - | -
UDP-3-N-(3-hydroxymyristoyl)glucosediamine 2-N-acyltransferase | (R)-3-Hydroxytetradecanoyl-[acyl-carrier protein] + UDP-3-N-(3-hydroxytetradecanoyl)-glucose-2,3-diamine → Acyl carrier protein + H+ + UDP-2,3-bis(3-hydroxytetradecanoyl)glucosediamine | cytosol | - | WP_031496521.1 | -
Lipid A disaccaride synthase (glucosediaminyl) | 2,3-Bis(3-hydroxytetradecanoyl)-beta-D-glucosediamine 1-phosphate + UDP-2,3-bis(3-hydroxytetradecanoyl)glucosediamine → H+ + UDP + Lipid A Disaccharide (glucosediaminyl) | cytosol | - | WP_051669602.1 | -
Tetraacyldisaccharide 4'kinase (glucosediaminyl) | ATP + Lipid A Disaccharide (glucosediaminyl) → ADP + H+ + 2,3,2'3'-Tetrakis(beta-hydroxymyristoyl)-D-glucosaminyl-1,6-beta-D-glucosediaminyl 1,4'-bisphosphate | cytosol | - | - | -
3-deoxy-D-manno-octulosonic acid transferase (glucosediaminyl) | CMP-3-deoxy-D-manno-octulosonate + 2,3,2'3'-Tetrakis(beta-hydroxymyristoyl)-D-glucosaminyl-1,6-beta-D-glucosediaminyl 1,4'-bisphosphate → CMP + H+ + KDO-lipid IV(A) (glucosediaminyl) | cytosol | - | WP_051670103.1 | -
3-deoxy-D-manno-octulosonic acid transferase (glucosediaminyl) | CMP-3-deoxy-D-manno-octulosonate + KDO-lipid IV(A) (glucosediaminyl) → CMP + H+ + KDO(2)-lipid IV(A) (glucosediaminyl) | cytosol | - | WP_051670103.1 | -
Endotoxin Synthesis (lauroyl transferase) (glucosediaminyl) | Dodecanoyl-ACP (n-C12:0ACP) + KDO(2)-lipid IV(A) (glucosediaminyl) → Acyl carrier protein + KDO(2)-lipid IV(A) with laurate (glucosediaminyl) | cytosol | - | WP_051670410.1 | -
Endotoxin Synthesis (myristoyl transferase) (glucosediaminyl) | Myristoyl-ACP (n-C14:0ACP) + KDO(2)-lipid IV(A) with laurate (glucosediaminyl) → Acyl carrier protein + KDO(2)-lipid (A) (glucosediaminyl) | cytosol | - | - | -
Heptosyltransferase I (LPS core synthesis) (glucosediaminyl) | ADP-L-glycero-D-manno-heptose + KDO(2)-lipid (A) (glucosediaminyl) → ADP + H+ + Heptosyl-kdo2-lipidA (glucosediaminyl) | cytosol | - | WP_051669427.1 | -
Heptosyltransferase II (LPS core synthesis) (glucosediaminyl) | ADP-L-glycero-D-manno-heptose + Heptosyl-kdo2-lipidA (glucosediaminyl) → ADP + H+ + Heptosyl-heptosyl-kdo2-lipidA (glucosediaminyl) | cytosol | - | WP_080507964.1 | -
Glucosyltransferase (LPS core synthesis) (glucosediamine) (glucosyl-(1->4Hep1)-heptosyl-(1->3)-heptosyl-(1->5)-kdo2-lipidA) | UDPglucose + Heptosyl-heptosyl-kdo2-lipidA (glucosediaminyl) → H+ + UDP + Glucosyl-heptosyl-heptosyl-kdo2-lipidA (glucosediamine) | cytosol | - | WP_031499511.1 | -
Heptosyltransferase (LPS core synthesis) (glucosediamine) (heptosyl-(1->3Hep2)-glucosyl-(1->4Hep1)-heptosyl-(1->3)-heptosyl-(1->5)-kdo2-lipidA) | ADP-L-glycero-D-manno-heptose + Glucosyl-heptosyl-heptosyl-kdo2-lipidA (glucosediamine) → ADP + H+ + Heptosyl-glucosyl-heptosyl-heptosyl-kdo2-lipidA (glucosediamine) | cytosol | - | - | -
Geobacter metallireucens modelified lipid A transport via ABC system (periplasm) | ATP [cytosol] + H2O [cytosol] + Heptosyl-glucosyl-heptosyl-heptosyl-kdo2-lipidA (glucosediamine) [cytosol] → ADP [cytosol] + H+ [cytosol] + Phosphate [cytosol] + Heptosyl-glucosyl-heptosyl-heptosyl-kdo2-lipidA (glucosediamine) [periplasm] | several | - | WP_031497415.1 | -
4-amino-4-deoxy-L-arabinotransferase (LPS lipid A modification, periplasmic face of membrane)) | Undecaprenyl phosphate-4-amino-4-deoxy-L-arabinose + Heptosyl-glucosyl-heptosyl-heptosyl-kdo2-lipidA (glucosediamine) → Undecaprenyl phosphate + 4-Amino-4-deoxy-L-arabinose modified core oligosaccharide lipid A (G. metallireducens, variant 2) | periplasm | - | WP_080507706.1 | -
G. metallireducens core lipid A transport via ABC system (periplasm to extracellular) | ATP [cytosol] + H2O [cytosol] + 4-Amino-4-deoxy-L-arabinose modified core oligosaccharide lipid A (G. metallireducens, variant 2) [periplasm] → ADP [cytosol] + H+ [cytosol] + Phosphate [cytosol] + 4-Amino-4-deoxy-L-arabinose modified core oligosaccharide lipid A (G. metallireducens, variant 2) [extracellular space] | several | - | - | -
Undecaprenyl phosphate transport (cytoplasm to periplasm) | Undecaprenyl phosphate [periplasm] → Undecaprenyl phosphate [cytosol] | several | - | - | -
UDP-N-2,N-3-di-(3-hydroxyacyl)glucosediamine pyrophosphatase | H2O + UDP-2,3-bis(3-hydroxytetradecanoyl)glucosediamine → 2 H+ + UMP + 2,3-Bis(3-hydroxytetradecanoyl)-beta-D-glucosediamine 1-phosphate | cytosol | - | - | -
UDP-3-O-acetylglucosamine deacetylase | H2O + UDP-3-O-(3-hydroxytetradecanoyl)-N-acetylglucosamine → Acetate + UDP-3-O-(3-hydroxytetradecanoyl)-D-glucosamine | cytosol | 3.5.1.108 | WP_031496059.1 | -
UDP-3-O-(3-hydroxymyristoyl)glucosamine acyltransferase | (R)-3-Hydroxytetradecanoyl-[acyl-carrier protein] + UDP-3-O-(3-hydroxytetradecanoyl)-D-glucosamine → Acyl carrier protein + H+ + UDP-2,3-bis(3-hydroxytetradecanoyl)glucosamine | cytosol | 2.3.1.191 | WP_031496521.1 or WP_051670021.1 | -
Lipid A disaccaride synthase | 2,3-Bis(3-hydroxytetradecanoyl)-beta-D-glucosaminyl 1-phosphate + UDP-2,3-bis(3-hydroxytetradecanoyl)glucosamine → H+ + Lipid A Disaccharide + UDP | cytosol | 2.4.1.182 | WP_051669602.1 | -
Tetraacyldisaccharide 4'kinase | ATP + Lipid A Disaccharide → ADP + H+ + 2,3,2'3'-Tetrakis(beta-hydroxymyristoyl)-D-glucosaminyl-1,6-beta-D-glucosamine 1,4'-bisphosphate | cytosol | 2.7.1.130 | - | -
UDP-sugar hydrolase | H2O + UDP-2,3-bis(3-hydroxytetradecanoyl)glucosamine → 2 H+ + 2,3-Bis(3-hydroxytetradecanoyl)-beta-D-glucosaminyl 1-phosphate + UMP | cytosol | 3.6.1.54 | WP_031498534.1 | -
Endotoxin Synthesis (myristoyl transferase) | KDO(2)-lipid IV(A) with laurate + Myristoyl-ACP (n-C14:0ACP) → Acyl carrier protein + KDO(2)-lipid (A) | cytosol | 2.3.1.243 | - | -
Heptosyltransferase I (LPS core synthesis) | ADP-L-glycero-D-manno-heptose + KDO(2)-lipid (A) → ADP + H+ + Heptosyl-kdo2-lipidA | cytosol | 2.4 | WP_051669427.1 | -
Heptosyltransferase II (LPS core synthesis) | ADP-L-glycero-D-manno-heptose + Heptosyl-kdo2-lipidA → ADP + H+ + Heptosyl-heptosyl-kdo2-lipidA | cytosol | 2 | WP_080507964.1 | -
Glucosyltransferase (LPS core synthesis) (glucosyl-(1->4Hep1)-heptosyl-(1->3)-heptosyl-(1->5)-kdo2-lipidA) | Heptosyl-heptosyl-kdo2-lipidA + UDPglucose → H+ + UDP + Glucosyl-heptosyl-heptosyl-kdo2-lipidA | cytosol | - | WP_031499511.1 | -
Heptosyltransferase (LPS core synthesis) (heptosyl-(1->3Hep2)-glucosyl-(1->4Hep1)-heptosyl-(1->3)-heptosyl-(1->5)-kdo2-lipidA) | ADP-L-glycero-D-manno-heptose + Glucosyl-heptosyl-heptosyl-kdo2-lipidA → ADP + H+ + Heptosyl-glucosyl-heptosyl-heptosyl-kdo2-lipidA | cytosol | - | - | -
Geobacter metallireucens modelified lipid A transport via ABC system (periplasm) | ATP [cytosol] + H2O [cytosol] + Heptosyl-glucosyl-heptosyl-heptosyl-kdo2-lipidA [cytosol] → ADP [cytosol] + H+ [cytosol] + Phosphate [cytosol] + Heptosyl-glucosyl-heptosyl-heptosyl-kdo2-lipidA [periplasm] | several | - | WP_031497415.1 | -
4-amino-4-deoxy-L-arabinotransferase (LPS lipid A modification, periplasmic face of membrane)) | Undecaprenyl phosphate-4-amino-4-deoxy-L-arabinose + Heptosyl-glucosyl-heptosyl-heptosyl-kdo2-lipidA → Undecaprenyl phosphate + 4-Amino-4-deoxy-L-arabinose modified core oligosaccharide lipid A (G. metallireducens, variant 1) | periplasm | - | WP_080507706.1 | -
G. metallireducens core lipid A transport via ABC system (periplasm to extracellular) | ATP [cytosol] + H2O [cytosol] + 4-Amino-4-deoxy-L-arabinose modified core oligosaccharide lipid A (G. metallireducens, variant 1) [periplasm] → ADP [cytosol] + H+ [cytosol] + Phosphate [cytosol] + 4-Amino-4-deoxy-L-arabinose modified core oligosaccharide lipid A (G. metallireducens, variant 1) [extracellular space] | several | - | - | -
Lipid A transport via ABC system (periplasm) | ATP [cytosol] + H2O [cytosol] + KDO(2)-lipid (A) [cytosol] → ADP [cytosol] + H+ [cytosol] + Phosphate [cytosol] + KDO(2)-lipid (A) [periplasm] | several | - | WP_031496964.1 or WP_031497415.1 | -
Lipid A transport via vector (periplasm to extracellular) | KDO(2)-lipid (A) [periplasm] → KDO(2)-lipid (A) [extracellular space] | several | - | - | -
Sedoheptulose 7-phosphate isomerase | Sedoheptulose 7-phosphate → D-Glycero-D-manno-heptose 7-phosphate | cytosol | 5.3.1.28 | WP_031499364.1 | -
D-glycero-D-manno-heptose 7-phosphate kinase | ATP + D-Glycero-D-manno-heptose 7-phosphate → ADP + D-Glycero-D-manno-heptose 1,7-bisphosphate + H+ | cytosol | - | WP_031499032.1 | -
D-glycero-D-manno-heptose 1,7-bisphosphate phosphatase | D-Glycero-D-manno-heptose 1,7-bisphosphate + H2O → D-Glycero-D-manno-heptose 1-phosphate + Phosphate | cytosol | - | - | -
D-glycero-D-manno-hepose 1-phosphate adenyltransferase | ATP + D-Glycero-D-manno-heptose 1-phosphate + H+ → ADP-D-glycero-D-manno-heptose + Diphosphate | cytosol | 2.7.7.70 | WP_031499032.1 | -
ADP-D-glycero-D-manno-heptose epimerase | ADP-D-glycero-D-manno-heptose → ADP-L-glycero-D-manno-heptose | cytosol | 5.1.3.20 | WP_031498693.1 | -
UDP-N-acetylglucosamine 3-dehydrogenase, NAD-dependent | Nicotinamide adenine dinucleotide + UDP-N-acetyl-D-glucosamine ⇌ H+ + Nicotinamide adenine dinucleotide - reduced + UDP-2-acetamido-2-deoxy-alpha-D-ribo-hexopyranos-3-ulose | cytosol | - | WP_031498462.1 | -
UDP-2-acetamido-2-deoxy-alpha-D-ribo-hexopyranos-3-ulose 3-aminotransferase | L-Glutamate + UDP-2-acetamido-2-deoxy-alpha-D-ribo-hexopyranos-3-ulose ⇌ 2-Oxoglutarate + UDP-2-N-acetylglucose-2,3-diamine | cytosol | - | WP_031497774.1 | -
UDP-4''-ketopentose:UDP-4-amino-4-deoxy-L-arabinose aminotransferase | L-Glutamate + UDP-4-keto-pyranose ⇌ 2-Oxoglutarate + Uridine 5''-diphospho-{beta}-4-deoxy-4-amino-L-arabinose | cytosol | 2.6.1.87 | WP_031498193.1 or WP_031500584.1 | -
UDP-glucuronate C-4'' decarboxylase | Nicotinamide adenine dinucleotide + UDP-D-glucuronate → CO2 + Nicotinamide adenine dinucleotide - reduced + UDP-4-keto-pyranose | cytosol | 1.1.1.305 | - | -
Transport (cytoplasm to periplasm) | Undecaprenyl phosphate-4-amino-4-deoxy-L-arabinose [cytosol] → Undecaprenyl phosphate-4-amino-4-deoxy-L-arabinose [periplasm] | several | - | - | -

Subsystem: Lipopolysaccharide Biosynthesis / Recycling